MapMan bin: development > unspecified;protein > synthesis > ribosome biogenesis > pre-rRNA processing and modifications > WD-repeat proteins
Species: Chlamydomonas reinhardtii
Database: MapMan bin assignment (MapMan 3, JGI v5.5)
Parent bin: development > unspecified;protein > synthesis > ribosome biogenesis > pre-rRNA processing and modifications

Genes assigned to this bin (3):
- CHLRE_07g344050v5 (uncharacterized protein)
- CHLRE_10g417950v5 (uncharacterized protein)
- CHLRE_10g438700v5 (uncharacterized protein)
